One subsystem of EMBL GEMs Actinophytocola xanthii 11 183, a genome-scale metabolic model of Actinophytocola xanthii 11 183: 3 reactions and 4 genes.
The model file names no subsystems; reactions are grouped by the subsystem or pathway that their identifiers have in BiGG, VMH, KEGG or MetaCyc, so a group may be only a fragment of its pathway.

- AMP + Inorganic triphosphate ⇌ ADP + Diphosphate in the cytosol. Adenylate kinase (Inorganic triphosphate) (EC 2.7.4.3), encoded by WP_075126562.1.
- ATP + Ammonium + UTP → ADP + CTP + 2 H+ + Phosphate in the cytosol. CTP synthase  NH3 (EC 6.3.4.2), encoded by WP_075129141.1 or WP_075129256.1.
- H+ + H2O + 5-Methylcytosine ⇌ Ammonium + Thymine in the cytosol. 5-Methylcytosine aminohydrolase (EC 3.5.4.1), encoded by WP_075125940.1.

Genes: WP_075126562.1, WP_075129141.1, WP_075129256.1, WP_075125940.1

Subsystem: Nucleotide Metabolism